A KEGG organism pathway
Organism: Mya arenaria (softshell) (Eukaryotes > Animals > other Protostomes > Mollusks)
Genes are placed on KEGG's reference pathway by orthology. The organism may not use every step.
Only part of this genome's gene assignments is listed here.

Genes:
- 128215063: gastric triacylglycerol lipase-like [K01052; EC 3.1.1.13]
- 128245140: N-acetylglucosamine-1-phosphodiester alpha-N-acetylglucosaminidase [K01125; EC 3.1.4.45]
- 128243309: N-acetylgalactosamine-6-sulfatase [K01132; EC 3.1.6.4]
- 128221839: arylsulfatase B-like [K01135; EC 3.1.6.12]
- 128221841: arylsulfatase B-like [K01135; EC 3.1.6.12]
- 128229388: iduronate 2-sulfatase-like isoform X1 [K01136; EC 3.1.6.13]
- 128230200: beta-glucuronidase [K01195; EC 3.2.1.31]
- 128245981: hyaluronidase-1-like [K01197; EC 3.2.1.35]
- 128213018: lysosomal acid glucosylceramidase-like [K01201; EC 3.2.1.45]
- 128215436: putative glucosylceramidase 2 [K01201; EC 3.2.1.45]
- 128232726: lysosomal acid glucosylceramidase-like [K01201; EC 3.2.1.45]
- 128211248: galactocerebrosidase-like isoform X1 [K01202; EC 3.2.1.46]
- 128214135: alpha-N-acetylglucosaminidase [K01205; EC 3.2.1.50]
- 128210418: L-iduronidase [K01217; EC 3.2.1.76]
- 128234177: procathepsin L-like [K01365; EC 3.4.22.15]
- 128237461: procathepsin L-like [K01365; EC 3.4.22.15]
- 128207283: legumain [K01369; EC 3.4.22.34]
- 128217606: procathepsin L-like [K01371; EC 3.4.22.38]
- 128217412: uncharacterized protein LOC128217412 [K01373; EC 3.4.22.41]
- 128232590: cathepsin D [K01379; EC 3.4.23.5]
- 128234673: V-type H+-transporting ATPase subunit A [K02145; EC 7.1.2.2]
- 128242750: V-type H+-transporting ATPase subunit d [K02146]
- 128211594: V-type H+-transporting ATPase subunit B [K02147]
- 128232495: V-type H+-transporting ATPase subunit C [K02148]
- 128208066: V-type H+-transporting ATPase subunit D [K02149]
- 128238305: V-type proton ATPase subunit E-like [K02150]
- 128234171: V-type H+-transporting ATPase subunit F [K02151]
- 128223905: V-type H+-transporting ATPase subunit G [K02152]
- 128210342: V-type H+-transporting ATPase subunit e [K02153]
- 128228121: V-type H+-transporting ATPase 16kDa proteolipid subunit [K02155]
- 128214963: V-type H+-transporting ATPase 21kDa proteolipid subunit [K03661]
- 128218778: ragulator complex protein LAMTOR3-like [K04370]
- 128205837: clathrin light chain B [K04645]
- 128231283: clathrin heavy chain [K04646]
- 128242987: H(+)/Cl(-) exchange transporter 7-like isoform X1 [K05016]
- 128243310: H(+)/Cl(-) exchange transporter 7-like [K05016]
- 128205254: toll-like receptor 2 type-2 [K05401]
- 128240144: P-granule-associated novel protein 1-like [K05401]
- 128213198: ATP-binding cassette sub-family A member 2-like isoform X1 [K05642]
- 128242896: lysophospholipase III [K06129; EC 3.1.1.5]
- 128219098: lysosome-associated membrane glycoprotein 2-like [K06528]
- 128237240: insulin-like growth factor 2 receptor [K06564]
- 128217616: serine/threonine-protein kinase mTOR [K07203; EC 2.7.11.1]
- 128217208: regulatory associated protein of mTOR [K07204]
- 128217579: ADP-ribosylation factor-like protein 8 [K07955]
- 128231943: UDP-N-acetylglucosamine-lysosomal-enzyme [K08239; EC 2.7.8.17]
- 128225208: target of rapamycin complex subunit LST8 [K08266]
- 128244689: biogenesis of lysosome-related organelles complex 1 subunit 4-like [K08366]
- 128232537: synaptosomal-associated protein 29 [K08509]
- 128227824: vesicle-associated membrane protein 7 [K08515]
- 128242249: cathepsin X [K08568; EC 3.4.18.1]
- 128229089: cation-dependent mannose-6-phosphate receptor-like [K10089]
- 128216476: toll-like receptor 8 [K10170]
- 128219246: heparan-alpha-glucosaminide N-acetyltransferase-like [K10532; EC 2.3.1.78]
- 128224494: telomere length regulation protein [K11137]
- 128231152: AP-2 complex subunit alpha [K11824]
- 128208953: AP-2 complex subunit sigma-1 [K11827]
- 128231663: sialin-like isoform X1 [K12301]
- 128232090: uncharacterized transporter slc-17.2-like isoform X1 [K12301]
- 128227062: beta-galactosidase [K12309; EC 3.2.1.23]
- 128231689: di-N-acetylchitobiase-like [K12310; EC 3.2.1.-]
- 128233373: di-N-acetylchitobiase-like [K12310; EC 3.2.1.-]
- 128211929: lysosomal alpha-glucosidase-like [K12316; EC 3.2.1.20]
- 128218841: natural resistance-associated macrophage protein 1 [K12347]
- 128229614: sphingomyelin phosphodiesterase [K12350; EC 3.1.4.12]
- 128227955: ceroid-lipofuscinosis neuronal protein 6 [K12359]
- 128216178: protein CLN8-like [K12360]
- 128218384: protein CLN8-like [K12360]
- 128242627: beta-hexosaminidase subunit beta-like isoform X1 [K12373; EC 3.2.1.52]
- 128229152: ganglioside GM2 activator-like [K12383]
- 128229266: ganglioside GM2 activator-like isoform X1 [K12383]
- 128237855: ganglioside GM2 activator-like [K12383]
- 128213280: cystinosin [K12386]
- 128213989: lysosomal-associated transmembrane protein [K12387]
- 128217258: sortilin [K12388]
- 128231182: battenin [K12389]
- 128228691: ceroid-lipofuscinosis neuronal protein 5 [K12390]
- 128243155: AP-1 complex subunit gamma-1 [K12391]
- 128232311: AP-1 complex subunit beta-1 [K12392]
- 128214806: AP-1 complex subunit mu [K12393]
- 128214379: AP-3 complex subunit delta [K12396]
- 128240382: AP-3 complex subunit beta [K12397]
- 128228212: AP-3 complex subunit mu [K12398]
- 128218535: AP-3 complex subunit sigma [K12399]
- 128238994: AP-4 complex subunit beta-1 [K12401]
- 128207705: AP-4 complex subunit mu-1 [K12402]
- 128208888: AP-4 complex subunit sigma-1 [K12403]
- 128242206: cathepsin A (carboxypeptidase C) [K13289; EC 3.4.16.5]
- 128207406: NPC intracellular cholesterol transporter 2-like [K13443]
- 128217301: formylglycine-generating enzyme [K13444; EC 1.8.3.7]
- 128220253: proton-coupled amino acid transporter 2-like [K14209]
- 128227965: uncharacterized protein LOC128227965 isoform X1 [K14209]
- 128228883: proton-coupled amino acid transporter 2-like [K14209]
- 128215589: tartrate-resistant acid phosphatase type 5-like [K14379; EC 3.1.3.2]
- 128234588: prostatic acid phosphatase-like [K14410; EC 3.1.3.2]
- 128213491: solute carrier family 38 (sodium-coupled neutral amino acid transporter), member 9 [K14995]
- 128230214: uncharacterized protein LOC128230214 isoform X1 [K16184]
- 128232554: Ras-related GTP-binding protein A/B [K16185]
- 128205506: Ras-related GTP-binding protein C/D [K16186]
- 128218171: biogenesis of lysosome-related organelles complex 1 subunit 2 [K16750]
- 128231982: two pore calcium channel protein 1 [K16896]
- 128231183: vacuolar protein sorting-associated protein 26A/B [K18466]
- 128243336: vacuolar protein sorting-associated protein 35 [K18468]
- 128229398: AP-5 complex subunit beta-1 [K19022]
- 128245027: LITAF domain-containing protein-like [K19363]
- 128221076: intermembrane lipid transfer protein VPS13A-like [K19525]
- 128222795: SNARE-associated protein Snapin [K20002]
- 128206426: oxysterol-binding protein-related protein 1-like [K20174]
- 128228678: vacuolar protein sorting-associated protein 11 [K20179]
- 128234870: vacuolar protein sorting-associated protein 16 [K20180]
- 128232825: vacuolar protein sorting-associated protein 18 [K20181]
- 128231578: vacuolar protein sorting-associated protein 33A [K20182]
- 128207398: vam6/Vps39-like protein [K20183]
- 128232448: vacuolar protein sorting-associated protein 41 [K20184]
- 128239269: biogenesis of lysosome-related organelles complex 1 subunit 1 [K20185]
- 128242127: dysbindin [K20189]
- 128227324: ragulator complex protein LAMTOR1-like [K20397]
- 128220088: ragulator complex protein LAMTOR4 [K20399]
- 128215013: DEP domain-containing mTOR-interacting protein [K20402]
- 128203424: TELO2-interacting protein 1 [K20403]
- 128231561: oxysterol-binding protein 1 [K20456]
- 128240688: oxysterol-binding protein-related protein 3/6/7 [K20463]
- 128228559: KxDL motif-containing protein 1 [K20818]
- 128236481: BLOC-1 related complex subunit 5 [K20819]
- 128217931: BLOC-1 related complex subunit 6 [K20820]
- 128211548: BLOC-1 related complex subunit 7 [K20821]
- 128226802: BLOC-1 related complex subunit 8 [K20822]
- 128237936: natural resistance-associated macrophage protein 2 [K21398]
- 128238549: phosphatidylinositol 3,5-bisphosphate 5-phosphatase [K22913; EC 3.1.3.-]
- 128239329: osteopetrosis-associated transmembrane protein 1 (chloride channel 7 beta subunit) [K23863]
- 128227023: rabconnectin-3a [K24155]
- 128231913: protein rogdi [K24628]
- 128243940: rabconnectin-3b [K24738]
- 128234443: lysosomal cholesterol signaling protein [K28455]

The pathway described above: Lysosome - Mya arenaria (softshell)
KEGG pathway maea04142
Class: Cellular Processes > Transport and catabolism
